Organism: Spirodela polyrhiza
Source: MapMan bin assignment (MapMan store resource 545)

Genes assigned to this bin (1):
- spipo2g0048400

MapMan bin: Cell division > cell cycle organisation > chromosome segregation > kinetochore proteins > NDC80 outer kinetochore complex > component NDC80
Identifier: 13.2.3.3.2.1
Parent bin: Cell division > cell cycle organisation > chromosome segregation > kinetochore proteins > NDC80 outer kinetochore complex
